Valine, leucine, and isoleucine metabolism in Paraburkholderia caballeronis TNe 841
Subsystem of EMBL GEMs Paraburkholderia caballeronis TNe 841, a genome-scale metabolic model of Paraburkholderia caballeronis TNe 841. It holds 18 reactions and 24 genes.
The model file names no subsystems; reactions are grouped by the subsystem or pathway that their identifiers have in BiGG, VMH, KEGG or MetaCyc, so a group may be only a fragment of its pathway.

1. 3-hydroxyisobutyryl-CoA hydrolase, EC 3.1.2.4
   H2O + (S)-3-Hydroxyisobutyryl-CoA => CoA + H+ + 3-Hydroxy-2-methylpropanoate  (cytosol)

2. 3-hydroxyisobutyrate dehydrogenase, EC 1.1.1.35
   NAD+ + 3-Hydroxy-2-methylpropanoate => H+ + NADH + (S)-Methylmalonate semialdehyde  (cytosol)
   Genes: WP_090550683.1 or WP_090552832.1

3. Acetolactate synthase, EC 2.2.1.6
   H+ + 2 Pyruvate => (S)-2-Acetolactate + CO2  (cytosol)
   Genes: WP_090545577.1 and WP_090547050.1

4. Ketol-acid reductoisomerase (2,3-dihydroxy-3-methylbutanoate), EC 1.1.1.86
   (R)-2,3-Dihydroxy-3-methylbutanoate + NADP+ <=> (S)-2-Acetolactate + H+ + NADPH  (cytosol)
   Genes: WP_090545575.1

5. Acyl CoA dehydrogenase  isobutyryl CoA, EC 1.3.99.2
   O2 + 2 Isobutyryl-CoA => 2 H2O + 2 2-Methylprop-2-enoyl-CoA  (cytosol)
   Genes: WP_090547777.1 or WP_090550858.1

6. Dihydroxy-acid dehydratase (2,3-dihydroxy-3-methylbutanoate), EC 4.2.1.9
   (R)-2,3-Dihydroxy-3-methylbutanoate => 3-Methyl-2-oxobutanoate + H2O  (cytosol)
   Genes: WP_090545858.1 or WP_090550778.1 or WP_090552202.1 or WP_090552881.1

7. 2-isopropylmalate synthase, EC 2.3.3.13
   3-Methyl-2-oxobutanoate + Acetyl-CoA + H2O => 3-Carboxy-3-hydroxy-4-methylpentanoate + CoA + H+  (cytosol)
   Genes: WP_090545569.1 or WP_090546474.1

8. 2-isopropylmalate hydratase, EC 4.2.1.33
   2-Isopropylmaleate + H2O <=> 3-Carboxy-3-hydroxy-4-methylpentanoate  (cytosol)
   Genes: WP_090551991.1 or (WP_090543531.1 and WP_090543533.1) or (WP_090548231.1 and WP_090548233.1)

9. Valine transaminase, EC 2.6.1.6
   2-Oxoglutarate + L-Valine <=> 3-Methyl-2-oxobutanoate + L-Glutamate  (cytosol)
   Genes: WP_090542538.1

10. Isoleucine transaminase, EC 2.6.1.42
   2-Oxoglutarate + L-Isoleucine <=> (S)-3-Methyl-2-oxopentanoate + L-Glutamate  (cytosol)
   Genes: WP_090542538.1

11. Leucine transaminase (irreversible), EC 2.6.1.67
   4-Methyl-2-oxopentanoate + L-Glutamate => 2-Oxoglutarate + L-Leucine  (cytosol)
   Genes: WP_090542538.1 or WP_090552374.1

12. 3-isopropylmalate dehydrogenase, EC 1.1.1.85
   3-Carboxy-2-hydroxy-4-methylpentanoate + NAD+ => 3-Carboxy-4-methyl-2-oxopentanoate + H+ + NADH  (cytosol)
   Genes: WP_090548230.1

13. 2-Oxo-4-methyl-3-carboxypentanoate decarboxylation, EC 1.1.1.85
   3-Carboxy-4-methyl-2-oxopentanoate + H+ => 4-Methyl-2-oxopentanoate + CO2  (cytosol)
   Genes: none (spontaneous)

14. 3-isopropylmalate dehydratase, EC 4.2.1.33
   3-Carboxy-2-hydroxy-4-methylpentanoate <=> 2-Isopropylmaleate + H2O  (cytosol)
   Genes: WP_090551991.1 or (WP_090543531.1 and WP_090543533.1) or (WP_090548231.1 and WP_090548233.1)

15. L-threonine deaminase, EC 4.3.1.19
   L-Threonine => 2-Oxobutanoate + Ammonium  (cytosol)
   Genes: WP_090542399.1 or WP_090544478.1 or WP_090546390.1

16. 2-aceto-2-hydroxybutanoate synthase, EC 2.2.1.6
   2-Oxobutanoate + H+ + Pyruvate => (S)-2-Aceto-2-hydroxybutanoate + CO2  (cytosol)
   Genes: WP_090545577.1 and WP_090547050.1

17. Ketol-acid reductoisomerase (2-Acetolactate), EC 1.1.1.86
   (S)-2-Aceto-2-hydroxybutanoate + H+ + NADPH <=> (R)-2,3-Dihydroxy-3-methylpentanoate + NADP+  (cytosol)
   Genes: WP_090545575.1

18. Dihydroxy-acid dehydratase (2,3-dihydroxy-3-methylpentanoate), EC 4.2.1.9
   (R)-2,3-Dihydroxy-3-methylpentanoate => (S)-3-Methyl-2-oxopentanoate + H2O  (cytosol)
   Genes: WP_090545858.1 or WP_090552202.1 or WP_090552881.1

Genes: WP_090545577.1, WP_090547050.1, WP_090547777.1, WP_090550858.1, WP_090545858.1, WP_090550778.1, WP_090552202.1, WP_090552881.1, WP_090550683.1, WP_090552832.1, WP_090542538.1, WP_090548230.1, WP_090551991.1, WP_090543531.1, WP_090543533.1, WP_090548231.1, WP_090548233.1, WP_090545569.1, WP_090546474.1, WP_090545575.1, WP_090552374.1, WP_090542399.1, WP_090544478.1, WP_090546390.1